# Styrene degradation - Pseudomonas stagnisoli
KEGG pathway pstp00643
Organism: Pseudomonas stagnisoli (Prokaryotes > Bacteria > other Gammaproteobacteria > Pseudomonas)
Genes are placed on KEGG's reference pathway by orthology. The organism may not use every step.
Only part of this genome's gene assignments is listed here.
Class: Metabolism > Xenobiotics biodegradation and metabolism

[Reactions]
  4-Maleylacetoacetate <=> 4-Fumarylacetoacetate (R03181, EC 5.2.1.2). Catalysed by maleylacetoacetate isomerase: maiA (ACOAPY_14375).
